One subsystem of Gut microbiome atlas model msp_0607, a genome-scale metabolic model of unclassified Prevotellaceae (metagenomic species pangenome msp_0607): 3 reactions.
The model file names no subsystems; reactions are grouped by the subsystem or pathway that their identifiers have in BiGG, VMH, KEGG or MetaCyc, so a group may be only a fragment of its pathway.

1. ATP:sulfate adenylyltransferase, EC 2.7.7.4
   ATP + Selenate <=> PPi + Adenylylselenate  (cytosol)

2. Selenocystathionine L-homocysteine-lyase (deaminating), EC 4.4.1.8
   H2O + Selenocystathionine => NH3 + Pyruvate + Selenohomocysteine  (cytosol)

3. Hydrogen selenide:NADP+ oxidoreductase, EC 1.8.1.-
   3 NADPH + 3 H+ + Selenite => 3 H2O + 3 NADP + Selenide  (cytosol)

Subsystem: Selenocompound metabolism